Organism: Lepisosteus oculatus. Proteins placed by automatic annotation (unreviewed entries).

Sub-pathway: acetoacetate and fumarate from L-phenylalanine
Step 2 of 6: tyrosine transaminase (EC 2.6.1.5); aromatic-amino-acid transaminase (EC 2.6.1.57). Genes: ENSLOCG00000002775.1 (W5M4G0)
  L-tyrosine + 2-oxoglutarate = 3-(4-hydroxyphenyl)pyruvate + L-glutamate [RHEA:15093]
Step 4 of 6: homogentisate 1,2-dioxygenase (EC 1.13.11.5). Genes: ENSLOCG00000001925.1 (W5M1I1)
  homogentisate + O2 = 4-maleylacetoacetate + H(+) [RHEA:15449]
Step 5 of 6: maleylacetoacetate isomerase (EC 5.2.1.2); glutathione transferase (EC 2.5.1.18). Genes: ENSLOCG00000010781.1 (W5MXV8)
  4-maleylacetoacetate = 4-fumarylacetoacetate [RHEA:14817]
  RX + glutathione = an S-substituted glutathione + a halide anion + H(+) [RHEA:16437]
Step 6 of 6: fumarylacetoacetase (EC 3.7.1.2). Genes: ENSLOCG00000012774.1 (W5N514)
  4-fumarylacetoacetate + H2O = acetoacetate + fumarate + H(+) [RHEA:10244]

Pathway: L-phenylalanine degradation (amino-acid degradation) in Lepisosteus oculatus.
